Organism: Physcomitrium patens
Source: MapMan bin assignment (PLAZA 5.0)

Ion-chelate reductase (6):
LOC112278480, LOC112286383, LOC112288516, LOC112293012, LOC112294215, LOC141044366

MapMan bin: Nutrient uptake > metal homeostasis > reduction-based strategy uptake
Identifier: 25.4.1
Parent bin: Nutrient uptake > metal homeostasis
Child terms with annotated genes: Nutrient uptake > metal homeostasis > reduction-based strategy uptake > metal ion-chelate reductase (FRO) (6)
